Organism: Varunaivibrio sulfuroxidans TC8, genome GCF_029318635.1 (Alphaproteobacteria); 36 of 67 orthologous groups of one pathway present.

- DusA, tRNA-dihydrouridine synthase (COG0042; EC 1.3.1.91): P3M64_RS01900 (WP_132939529.1, 328 aa)
  (1) 5,6-dihydrouridine(20) in tRNA + NADP(+) = uridine(20) in tRNA + NADPH + H(+). (2) 5,6-dihydrouridine(20) in tRNA + NAD(+) = uridine(20) in tRNA + NADH + H(+)
- MiaA, tRNA A37 N6-isopentenylltransferase MiaA (COG0324; EC 2.5.1.75): P3M64_RS04365 (WP_132939797.1, 326 aa)
  adenosine(37) in tRNA + dimethylallyl diphosphate = N(6)-dimethylallyladenosine(37) in tRNA + diphosphate
- MiaB, tRNA A37 methylthiotransferase MiaB (COG0621; EC 2.8.4.3): P3M64_RS08355 (WP_276157013.1, 449 aa), P3M64_RS11380 (WP_132938591.1, 415 aa), P3M64_RS12435 (WP_132938401.1, 450 aa)
  N(6)-dimethylallyladenosine(37) in tRNA + (sulfur carrier)-SH + AH2 + 2 S-adenosyl-L-methionine = 2-methylsulfanyl-N(6)-dimethylallyladenosine(37) in tRNA + (sulfur carrier)-H + 5'-deoxyadenosine + L-methionine + A + S-adenosyl-L-homocysteine + 2 H(+)
- TsaB, tRNA A37 threonylcarbamoyladenosine modification protein TsaB (COG1214): P3M64_RS06685 (WP_165886351.1, 226 aa)
- TsaC, tRNA A37 threonylcarbamoyladenosine synthetase subunit TsaC/SUA5/YrdC (COG0009; EC 2.7.7.87): P3M64_RS00645 (WP_243644885.1, 339 aa)
  L-threonine + hydrogencarbonate + ATP = L-threonylcarbamoyladenylate + diphosphate + H2O
- TsaD, tRNA A37 threonylcarbamoyltransferase TsaD (COG0533; EC 2.3.1.234): P3M64_RS06680 (WP_132939481.1, 335 aa)
  L-threonylcarbamoyladenylate + adenosine(37) in tRNA = N(6)-L-threonylcarbamoyladenosine(37) in tRNA + AMP + H(+)
- TsaE, tRNA A37 threonylcarbamoyladenosine biosynthesis protein TsaE (COG0802): P3M64_RS06690 (WP_165886350.1, 179 aa), P3M64_RS07360 (WP_132939361.1, 163 aa)
- TrmB, tRNA G46 N7-methylase TrmB (COG0220; EC 2.1.1.33): P3M64_RS08320 (WP_132937769.1, 246 aa)
  guanosine(46) in tRNA + S-adenosyl-L-methionine = N(7)-methylguanosine(46) in tRNA + S-adenosyl-L-homocysteine
- TrmD, tRNA G37 N-methylase TrmD (COG0336; EC 2.1.1.228): P3M64_RS11420 (WP_132938584.1, 246 aa)
  guanosine(37) in tRNA + S-adenosyl-L-methionine = N(1)-methylguanosine(37) in tRNA + S-adenosyl-L-homocysteine + H(+)
- MnmA, tRNA U34 2-thiouridine synthase MnmA/TrmU, contains the PP-loop ATPase domain (COG0482; EC 2.8.1.13): P3M64_RS13345 (WP_132939253.1, 381 aa)
  S-sulfanyl-L-cysteinyl-[protein] + uridine(34) in tRNA + AH2 + ATP = 2-thiouridine(34) in tRNA + L-cysteinyl-[protein] + A + AMP + diphosphate + H(+)
- MnmE, tRNA U34 5-carboxymethylaminomethyl modifying GTPase MnmE/TrmE (COG0486): P3M64_RS09335 (WP_132937601.1, 464 aa)
- MnmG, tRNA U34 5-carboxymethylaminomethyl modifying enzyme MnmG/GidA (COG0445): P3M64_RS09345 (WP_132937599.1, 622 aa)
- PcnB, tRNA nucleotidyltransferase/poly(A) polymerase (COG0617; EC 2.7.7.72): P3M64_RS13655 (WP_243644773.1, 424 aa)
  a tRNA precursor + 2 CTP + ATP = a tRNA with a 3' CCA end + 3 diphosphate
- QueA, S-adenosylmethionine:tRNA-ribosyltransferase-isomerase (queuine synthetase) (COG0809; EC 2.4.99.17): P3M64_RS06710 (WP_132939501.1, 352 aa)
  7-aminomethyl-7-carbaguanosine(34) in tRNA + S-adenosyl-L-methionine = epoxyqueuosine(34) in tRNA + adenine + L-methionine + 2 H(+)
- QueC, 7-cyano-7-deazaguanine synthase (queuosine biosynthesis) (COG0603; EC 6.3.4.20): P3M64_RS08175 (WP_207893084.1, 237 aa)
  7-carboxy-7-carbaguanine + NH4(+) + 2 ATP = 7-cyano-7-carbaguanine + 2 AMP + 2 diphosphate + 2 H(+)
- QueD, 6-pyruvoyl-tetrahydropterin synthase (COG0720; EC 4.1.2.50): P3M64_RS08185 (WP_132937794.1, 176 aa)
  7,8-dihydroneopterin 3'-triphosphate + H2O = 6-carboxy-5,6,7,8-tetrahydropterin + triphosphate + acetaldehyde + 2 H(+)
- QueE, 7-carboxy-7-deazaguanine synthase NrdG/QueE (COG0602; EC:4.3.99.3): P3M64_RS08180 (WP_132937795.1, 215 aa)
  6-carboxy-5,6,7,8-tetrahydropterin + H(+) = 7-carboxy-7-carbaguanine + NH4(+)
- QueFC, NADPH-dependent 7-cyano-7-deazaguanine reductase QueF, C-terminal domain (COG0780; EC 1.7.1.13): P3M64_RS06720 (WP_132939475.1, 154 aa)
  7-aminomethyl-7-carbaguanine + 2 NADP(+) = 7-cyano-7-carbaguanine + 2 NADPH + 3 H(+)
- QueG, Epoxyqueuosine reductase QueG (queuosine biosynthesis) (COG1600; EC 1.17.99.6): P3M64_RS06995 (WP_243644789.1, 351 aa)
  epoxyqueuosine(34) in tRNA + AH2 = queuosine(34) in tRNA + A + H2O
- SpoU, tRNA G18 (ribose-2'-O)-methylase SpoU (COG0566; EC 2.1.1.34): P3M64_RS09705 (WP_132937891.1, 197 aa), P3M64_RS12615 (WP_132938369.1, 310 aa)
  guanosine(18) in tRNA + S-adenosyl-L-methionine = 2'-O-methylguanosine(18) in tRNA + S-adenosyl-L-homocysteine + H(+)
- TadA, tRNA(Arg) A34 adenosine deaminase TadA (COG0590; EC 3.5.4.33): P3M64_RS10775 (WP_132939935.1, 144 aa)
  adenosine(34) in tRNA + H2O + H(+) = inosine(34) in tRNA + NH4(+)
- RluF, tRNA(Tyr)-35 pseudouridylate synthase RluF (COG1187): P3M64_RS10765 (WP_132939933.1, 397 aa)
- Tgt, Queuine/archaeosine tRNA-ribosyltransferase (COG0343; EC 2.4.2.29): P3M64_RS06715 (WP_132939476.1, 375 aa)
  7-aminomethyl-7-carbaguanine + guanosine(34) in tRNA = 7-aminomethyl-7-carbaguanosine(34) in tRNA + guanine
- TilS, tRNA(Ile)-lysidine synthase TilS/MesJ or tRNA-C32 2-thiocytidine synthase TtcA (COG0037; EC 6.3.4.19;EC 2.8.1.-): P3M64_RS05320 (WP_132938872.1, 490 aa)
  cytidine(34) in tRNA(Ile2) + L-lysine + ATP = lysidine(34) in tRNA(Ile2) + AMP + diphosphate + H(+)
- Trm4, tRNA-C34 or C48 C5-methylase Trm4/Trm9 (COG0144; EC:2.1.1.229;EC 2.1.1.-): P3M64_RS06275 (WP_132938713.1, 435 aa), P3M64_RS09505 (WP_132937569.1, 437 aa)
  5-(carboxymethyl)uridine(34) in tRNA + S-adenosyl-L-methionine = 5-(2-methoxy-2-oxoethyl)uridine(34) in tRNA + S-adenosyl-L-homocysteine
- Trm7, tRNA-C32/G34 (ribose-2'-O)-methylase Trm7 (COG0293; EC 2.1.1.205): P3M64_RS06260 (WP_132938715.1, 249 aa)
  cytidine(32)/guanosine(34) in tRNA + 2 S-adenosyl-L-methionine = 2'-O-methylcytidine(32)/2'-O-methylguanosine(34) in tRNA + 2 S-adenosyl-L-homocysteine + 2 H(+)
- TrmA, tRNA/tmRNA/rRNA uracil-C5-methylase, TrmA/RlmC/RlmD family (COG2265; EC 2.1.1.35;EC 2.1.1.189;EC 2.1.1.190): P3M64_RS13825 (WP_132939084.1, 450 aa)
  uridine(54) in tRNA + S-adenosyl-L-methionine = 5-methyluridine(54) in tRNA + S-adenosyl-L-homocysteine + H(+); uridine(747) in 23S rRNA + S-adenosyl-L-methionine = 5-methyluridine(747) in 23S rRNA + S-adenosyl-L-homocysteine + H(+); uridine(1939) in 23S rRNA + S-adenosyl-L-methionine = 5-methyluridine(1939) in 23S rRNA + S-adenosyl-L-homocysteine + H(+)
- TrmFO, Folate-dependent tRNA-U54 methylase TrmFO/GidA (COG1206; EC 2.1.1.74): P3M64_RS01500 (WP_132939599.1, 462 aa)
  (1) uridine(54) in tRNA + (6R)-5,10-methylene-5,6,7,8-tetrahydrofolate + NADH + H(+) = 5-methyluridine(54) in tRNA + (6S)-5,6,7,8-tetrahydrofolate + NAD(+). (2) uridine(54) in tRNA + (6R)-5,10-methylene-5,6,7,8-tetrahydrofolate + NADPH + H(+) = 5-methyluridine(54) in tRNA + (6S)-5,6,7,8-tetrahydrofolate + NADP(+)
- TrmJ, tRNA-C32,U32 (ribose-2'-O)-methylase TrmJ or a related methyltransferase (COG0565; EC 2.1.1.200): P3M64_RS10575 (WP_132939992.1, 256 aa)
  (1) cytidine(32) in tRNA + S-adenosyl-L-methionine = 2'-O-methylcytidine(32) in tRNA + S-adenosyl-L-homocysteine + H(+). (2) uridine(32) in tRNA + S-adenosyl-L-methionine = 2'-O-methyluridine(32) in tRNA + S-adenosyl-L-homocysteine + H(+)
- Dcm, tRNA-C38 C5-methylase DNMT2/TRDMT1 (COG0270; EC 2.1.1.204): P3M64_RS06235 (WP_132938716.1, 380 aa), P3M64_RS07595 (WP_132939319.1, 356 aa), P3M64_RS10240 (WP_132937440.1, 383 aa)
  cytidine(38) in tRNA + S-adenosyl-L-methionine = 5-methylcytidine(38) in tRNA + S-adenosyl-L-homocysteine + H(+)
- CmoM, tRNA-U34 5-carboxymethoxyuridine methylase CmoM (COG2227; EC:2.1.1.-): P3M64_RS03290 (WP_132938106.1, 203 aa), P3M64_RS06220 (WP_165886277.1, 230 aa), P3M64_RS06345 (WP_207893131.1, 228 aa), P3M64_RS08125 (WP_132937805.1, 265 aa), P3M64_RS08135 (WP_132937803.1, 211 aa), P3M64_RS08250 (WP_132937782.1, 277 aa), P3M64_RS08660 (WP_132937713.1, 407 aa), P3M64_RS10285 (WP_132939845.1, 328 aa)
- TapT, tRNA-U47 aminocarboxypropyltransferase TapT (COG1187; EC:2.5.1.25): P3M64_RS10765 (WP_132939933.1, 397 aa)
  a uridine in tRNA + S-adenosyl-L-methionine = a 3-[(3S)-3-amino-3-carboxypropyl]uridine in tRNA + S-methyl-5'-thioadenosine + H(+)
- TrmL, tRNA(Leu) C34 or U34 (ribose-2'-O)-methylase TrmL, contains SPOUT domain (COG0219; EC 2.1.1.207): P3M64_RS04695 (WP_132939740.1, 164 aa)
  (1) cytidine(34) in tRNA + S-adenosyl-L-methionine = 2'-O-methylcytidine(34) in tRNA + S-adenosyl-L-homocysteine + H(+). (2) 5-carboxymethylaminomethyluridine(34) in tRNA(Leu) + S-adenosyl-L-methionine = 5-carboxymethylaminomethyl-2'-O-methyluridine(34) in tRNA(Leu) + S-adenosyl-L-homocysteine + H(+)
- TrmN6, tRNA1(Val) A37 N6-methylase TrmN6 (COG4123; EC 2.1.1.223): P3M64_RS13925 (WP_132939067.1, 271 aa)
  adenosine(37) in tRNA1(Val) + S-adenosyl-L-methionine = N(6)-methyladenosine(37) in tRNA1(Val) + S-adenosyl-L-homocysteine + H(+)
- TruA, tRNA-U38,U39,U40 pseudouridine synthase TruA (COG0101; EC 5.4.99.12): P3M64_RS08510 (WP_132937740.1, 245 aa)
  uridine(38/39/40) in tRNA = pseudouridine(38/39/40) in tRNA
- TruB, tRNA-U55 pseudouridine synthase TruB (COG0130; EC 5.4.99.25): P3M64_RS08290 (WP_132937775.1, 307 aa)
  uridine(55) in tRNA = pseudouridine(55) in tRNA
Not found in this genome: MiaE (COG4445), TcdA (COG1179), Bud32 (COG3642), Pcc1 (COG2892), Trm11 (COG1041), MnmC (COG4121), CCA1 (COG1746), Cgi121 (COG1617), Gcd14 (COG2519), Pus10 (COG1258), SEN2 (COG1676), SelU (COG2603), Tan1 (COG1818), Thg1 (COG4021), TiaS (COG1571), TmcA (COG1444), TmcAL (COG1323), Trl1 (COG5324), Trm5 (COG2520), CmoB (COG0500), TrmK (COG2384), TrmO (COG1720), TrmR (COG4122), TrmY (COG1901), Trm1 (COG1867), Trm10 (COG2419), Trm14 (COG0116), TruD (COG0585), Tyw1 (COG0731), Tyw3 (COG1590),  (COG2117)

Pathway or system: tRNA modification.
